Trehalose biosynthesis in Lysinibacter cavernae

Class: Glycan biosynthesis. Proteins placed by automatic annotation (unreviewed entries).

Member: trehalose-phosphatase (EC 3.1.3.12). Genes: FHX76_003220 (A0A7X5TV18)
  alpha,alpha-trehalose 6-phosphate + H2O = alpha,alpha-trehalose + phosphate [RHEA:23420]
